Murein Biosynthesis in Tolumonas auensis DSM 9187
Subsystem of EMBL GEMs Tolumonas auensis DSM 9187, a genome-scale metabolic model of Tolumonas auensis DSM 9187. It holds 12 reactions and 8 genes.
The model file names no subsystems; reactions are grouped by the subsystem or pathway that their identifiers have in BiGG, VMH, KEGG or MetaCyc, so a group may be only a fragment of its pathway.

reaction | equation | compartment | EC | gene rule | PMID
MDDCP5pp: Murein D,D-carboxypeptidase (murein5p3p) (periplasm) | H2O + Two linked disacharide pentapeptide and tripeptide murein units (uncrosslinked, middle of chain) -> D-Alanine + Two linked disacharide tetrapeptide and tripeptide murein units (uncrosslinked, middle of chain) | periplasm | 3.4.16.4 | WP_015879875.1 or WP_083757771.1 | -
MLDCP2Bpp: Murein L,D-carboxypeptidase (murein4p3p) (periplasm) | H2O + Two linked disacharide tetrapeptide and tripeptide murein units (uncrosslinked, middle of chain) -> D-Alanine + Two linked disacharide tripeptide murein units (uncrosslinked, middle of chain) | periplasm | 3.4.17.13 | - | -
MPTG: Murein polymerizing transglycosylase | 2 Undecaprenyl-diphospho-N-acetylmuramoyl-(N-acetylglucosamine)-L-ala-D-glu-meso-2,6-diaminopimeloyl-D-ala-D-ala [cytosol] -> 2 H+ [cytosol] + 2 Undecaprenyl diphosphate [cytosol] + Two linked disacharide pentapeptide murein units (uncrosslinked, middle of chain) [periplasm] | several | - | WP_012729019.1 or WP_012729306.1 or WP_015879665.1 or (WP_012729019.1 and WP_015879994.1) or (WP_015879665.1 and WP_015879994.1) | -
MCTP1App: Murein crosslinking transpeptidase 1A:(A2pm->D-ala) (periplasm) | Two linked disacharide pentapeptide murein units (uncrosslinked, middle of chain) -> D-Alanine + Two disacharide linked murein units, pentapeptide crosslinked tetrapeptide (A2pm->D-ala) (middle of chain) | periplasm | - | WP_012728747.1 or WP_012729019.1 or WP_015879665.1 or WP_015879870.1 | -
MDDCP1pp: Murein D,D-carboxypeptidase (murein5px4p) (periplasm) | H2O + Two disacharide linked murein units, pentapeptide crosslinked tetrapeptide (A2pm->D-ala) (middle of chain) -> D-Alanine + Two disacharide linked murein units, tetrapeptide corsslinked tetrapeptide (A2pm->D-ala) (middle of chain) | periplasm | 3.4.16.4 | WP_015879875.1 or WP_083757771.1 | -
MLDCP1App: Murein L,D-carboxypeptidase (murein5px4p) (periplasm) | H2O + Two disacharide linked murein units, pentapeptide crosslinked tetrapeptide (A2pm->D-ala) (middle of chain) -> D-Alanyl-D-alanine + Two disacharide linked murein units, tripeptide crosslinked tetrapeptide (A2pm->D-ala) (middle of chain) | periplasm | 3.4.17.13 | - | -
MCTP1Bpp: Murein crosslinking transpeptidase 1B:(A2pm->A2pm) (periplasm) | Two linked disacharide pentapeptide murein units (uncrosslinked, middle of chain) -> D-Alanyl-D-alanine + Two disacharide linked murein units, pentapeptide corsslinked tripeptide (A2pm->A2pm) (middle of chain) | periplasm | - | WP_012729019.1 or WP_015879665.1 | -
MDDCP3pp: Murein D,D-carboxypeptidase (murein5p5p) (periplasm) | H2O + Two linked disacharide pentapeptide murein units (uncrosslinked, middle of chain) -> D-Alanine + Two linked disacharide pentapeptide and tetrapeptide murein units (uncrosslinked, middle of chain) | periplasm | 3.4.16.4 | WP_015879875.1 or WP_083757771.1 | -
MDDCP4pp: Murein D,D-carboxypeptidase (murein5p4p) (periplasm) | H2O + Two linked disacharide pentapeptide and tetrapeptide murein units (uncrosslinked, middle of chain) -> D-Alanine + Two linked disacharide tetrapeptide murein units (uncrosslinked, middle of chain) | periplasm | 3.4.16.4 | WP_015879875.1 or WP_083757771.1 | -
MPTG2: Murein polymerizing transglycosylase 2 (three linked units) | Undecaprenyl-diphospho-N-acetylmuramoyl-(N-acetylglucosamine)-L-ala-D-glu-meso-2,6-diaminopimeloyl-D-ala-D-ala [cytosol] + Two linked disacharide pentapeptide murein units (uncrosslinked, middle of chain) [periplasm] -> H+ [cytosol] + Undecaprenyl diphosphate [cytosol] + Three linked disacharide pentapeptide murein units (uncrosslinked, middle of chain) [periplasm] | several | - | WP_012729019.1 or WP_012729306.1 or WP_015879665.1 or (WP_012729019.1 and WP_015879994.1) or (WP_015879665.1 and WP_015879994.1) | -
MCTP2App: Murein crosslinking transpeptidase 1A:(A2pm->D-ala) (periplasm) | Three linked disacharide pentapeptide murein units (uncrosslinked, middle of chain) -> 2 D-Alanine + Three disacharide linked murein units (pentapeptide crosslinked tetrapeptide (A2pm->D-ala) tetrapeptide corsslinked tetrapeptide (A2pm->D-ala)) (middle of chain) | periplasm | - | WP_012728747.1 or WP_012729019.1 or WP_015879665.1 or WP_015879870.1 | -
MDDCP2pp: Murein D,D-carboxypeptidase (murein5px4px4p) (periplasm) | H2O + Three disacharide linked murein units (pentapeptide crosslinked tetrapeptide (A2pm->D-ala) tetrapeptide corsslinked tetrapeptide (A2pm->D-ala)) (middle of chain) -> D-Alanine + Three disacharide linked murein units (tetrapeptide crosslinked tetrapeptide (A2pm->D-ala) & tetrapeptide corsslinked tetrapeptide (A2pm->D-ala)) (middle of chain) | periplasm | 3.4.16.4 | WP_015879875.1 or WP_083757771.1 | -

Genes: WP_012728747.1, WP_012729019.1, WP_015879665.1, WP_015879870.1, WP_015879875.1, WP_083757771.1, WP_012729306.1, WP_015879994.1